Adenosylcobalamin biosynthesis in Rhodococcus pyridinivorans

Class: Cofactor biosynthesis. Proteins placed by automatic annotation (unreviewed entries).

Sub-pathway: cob(II)yrinate a,c-diamide from precorrin-2 (aerobic route)
Step 9 of 10: hydrogenobyrinic acid a,c-diamide synthase (glutamine-hydrolyzing) (EC 6.3.5.9). Genes: cobB (INP59_19410, A0A7M2XK33)
  hydrogenobyrinate + 2 L-glutamine + 2 ATP + 2 H2O = hydrogenobyrinate a,c-diamide + 2 L-glutamate + 2 ADP + 2 phosphate + 2 H(+) [RHEA:12544]

Sub-pathway: adenosylcobalamin from cob(II)yrinate a,c-diamide
Step 2 of 7: corrinoid adenosyltransferase (EC 2.5.1.17). Genes: INP59_08165 (A0A7M2XSD6)
  2 cob(II)alamin + reduced [electron-transfer flavoprotein] + 2 ATP = 2 adenosylcob(III)alamin + 2 triphosphate + oxidized [electron-transfer flavoprotein] + 3 H(+) [RHEA:28671]
  2 cob(II)yrinate a,c diamide + reduced [electron-transfer flavoprotein] + 2 ATP = 2 adenosylcob(III)yrinate a,c-diamide + 2 triphosphate + oxidized [electron-transfer flavoprotein] + 3 H(+) [RHEA:11528]
Step 5 of 7: adenosylcobinamide-phosphate guanylyltransferase (EC 2.7.7.62); adenosylcobinamide kinase (EC 2.7.1.156). Genes: cobU (INP59_19145, A0A7M2XJE4)
  adenosylcob(III)inamide phosphate + GTP + H(+) = adenosylcob(III)inamide-GDP + diphosphate [RHEA:22712]
  adenosylcob(III)inamide + ATP = adenosylcob(III)inamide phosphate + ADP + H(+) [RHEA:15769]
  adenosylcob(III)inamide + GTP = adenosylcob(III)inamide phosphate + GDP + H(+) [RHEA:15765]
Step 7 of 7: adenosylcobinamide-GDP ribazoletransferase (EC 2.7.8.26). Genes: cobS (INP59_14090, A0A7M2XI72)
  alpha-ribazole 5'-phosphate + adenosylcob(III)inamide-GDP = adenosylcob(III)alamin 5'-phosphate + GMP + H(+) [RHEA:23560]
  alpha-ribazole + adenosylcob(III)inamide-GDP = adenosylcob(III)alamin + GMP + H(+) [RHEA:16049]

Not placed at a step:
Other members. Genes: INP59_19385 (A0A495NKK2), cbiE (INP59_19395, A0A7M2XJQ3), cobD (INP59_19415, A0A7M2XJU3), cobQ (INP59_19440, A0A7M2XKV4), INP59_19435 (A0A7M2XL09), INP59_19380 (A0A7M2XMF5), INP59_19390 (A0A7T7LG38)
